Protein modification > phosphorylation > CMGC protein kinase superfamily > CDK protein kinase families > protein kinase (CDKE/CDK8)
Acer truncatum, MapMan bin assignment (PLAZA 5.0)

Identifier: 18.4.3.1.5
Parent bin: Protein modification > phosphorylation > CMGC protein kinase superfamily > CDK protein kinase families

Genes assigned to this bin (1):
- Atru.chr9.1943
